Cellular respiration > oxidative phosphorylation > NADH dehydrogenase complex > module Q (electron output) > component NQO9/TYKY
Brassica napus, MapMan bin assignment (PLAZA 5.0)

Identifier: 2.4.1.2.4
Parent bin: Cellular respiration > oxidative phosphorylation > NADH dehydrogenase complex > module Q (electron output)

Genes assigned to this bin (6):
- A06p12670
- A07p27370
- A07p44150
- C05p14970
- C06p30230
- C06p52880
